Organism: Acer truncatum
Source: MapMan bin assignment (PLAZA 5.0)

Genes assigned to this bin (3):
- Atru.chr10.101
- Atru.chr10.119
- Atru.chr10.7

MapMan bin: Lipid metabolism > sphingolipid biosynthesis > glycosylinositol phosphorylceramide (GIPC) biosynthesis > GIPC mannosyltransferase (GMT1)
Identifier: 5.4.14.3
Parent bin: Lipid metabolism > sphingolipid biosynthesis > glycosylinositol phosphorylceramide (GIPC) biosynthesis
